Organism: Leucobacter aridicollis. Proteins placed by automatic annotation (unreviewed entries).

Sub-pathway: CoA from (R)-pantothenate
Step 1 of 5: pantothenate kinase (EC 2.7.1.33). Genes: coaA (BJ960_001006, A0A852QVA9)
  (R)-pantothenate + ATP = (R)-4'-phosphopantothenate + ADP + H(+) [RHEA:16373]
Step 3 of 5: phosphopantothenoylcysteine decarboxylase (EC 4.1.1.36); phosphopantothenate--cysteine ligase (CTP) (EC 6.3.2.5). Genes: coaBC (BJ960_002039, A0A852RCX1)
  N-[(R)-4-phosphopantothenoyl]-L-cysteine + H(+) = (R)-4'-phosphopantetheine + CO2 [RHEA:16793]
  (R)-4'-phosphopantothenate + L-cysteine + CTP = N-[(R)-4-phosphopantothenoyl]-L-cysteine + CMP + diphosphate + H(+) [RHEA:19397]
Step 4 of 5: pantetheine-phosphate adenylyltransferase (EC 2.7.7.3). Genes: coaD (BJ960_001849, A0A852RCD3)
  (R)-4'-phosphopantetheine + ATP + H(+) = 3'-dephospho-CoA + diphosphate [RHEA:19801]
Step 5 of 5: dephospho-CoA kinase (EC 2.7.1.24). Genes: coaE (BJ960_001395, A0A852RIS8)
  3'-dephospho-CoA + ATP = ADP + CoA + H(+) [RHEA:18245]

Pathway: coenzyme A biosynthesis (cofactor biosynthesis) in Leucobacter aridicollis.
